Pathway: Polyketide sugar unit biosynthesis - Afipia carboxydohydrogena
KEGG pathway pcax00523
Organism: Afipia carboxydohydrogena (Prokaryotes > Bacteria > Alphaproteobacteria > Afipia)
Genes are placed on KEGG's reference pathway by orthology. The organism may not use every step.
Class: Metabolism > Metabolism of terpenoids and polyketides

## dTDP-L-Rha biosynthesis, Glc-1P => dTDP-L-Rha (module M00793, complete in this genome)
(1) D-Glucose 1-phosphate => dTDP-glucose. dTTP + D-Glucose 1-phosphate <=> Diphosphate + dTDP-glucose (R02328, EC 2.7.7.24). Catalysed by glucose-1-phosphate thymidylyltransferase: rfbA (AFIC_003151).
(2) dTDP-glucose => dTDP-4-oxo-6-deoxy-D-glucose. dTDP-glucose <=> dTDP-4-oxo-6-deoxy-D-glucose + H2O (R06513, EC 4.2.1.46). Catalysed by dTDP-glucose 4,6-dehydratase: rfbB (AFIC_003149).
(3) dTDP-4-oxo-6-deoxy-D-glucose <=> dTDP-4-dehydro-beta-L-rhamnose (R06514, EC 5.1.3.13). Catalysed by dTDP-4-dehydrorhamnose 3,5-epimerase: AFIC_002426, rfbC (AFIC_003152).
(4) dTDP-4-dehydro-beta-L-rhamnose => dTDP-L-rhamnose. dTDP-L-rhamnose + NADP+ <=> dTDP-4-dehydro-beta-L-rhamnose + NADPH + H+ (R02777, EC 1.1.1.133). Catalysed by dTDP-4-dehydrorhamnose reductase: rfbD (AFIC_003150).

## Modules complete in this genome
- dTDP-L-Rha biosynthesis, Glc-1P => dTDP-L-Rha (M00793)
